Pyridoxal 5'-phosphate salvage in Pararhizobium polonicum

Class: Cofactor metabolism. Proteins placed by automatic annotation (unreviewed entries).

Sub-pathway: pyridoxal 5'-phosphate from pyridoxine 5'-phosphate
Step 1 of 1: pyridoxal 5'-phosphate synthase (EC 1.4.3.5). Genes: pdxH (ADU59_24535, A0A1C7NVC9)
  pyridoxine 5'-phosphate + O2 = pyridoxal 5'-phosphate + H2O2 [RHEA:15149]
  pyridoxamine 5'-phosphate + O2 + H2O = pyridoxal 5'-phosphate + H2O2 + NH4(+) [RHEA:15817]
